A KEGG organism pathway
Organism: Legionella spiritensis (Prokaryotes > Bacteria > other Gammaproteobacteria > Legionella)
Projected from a reference pathway through KEGG orthologs, so not all of it need apply to this organism.

Reactions:
- 4-Hydroxy-2-oxopentanoate => Acetaldehyde. Acetaldehyde + Pyruvate <=> 4-Hydroxy-2-oxopentanoate (R00750, EC 4.1.3.39). Catalysed by 4-hydroxy 2-oxovalerate aldolase: bphI (NCTC12082_02515).
- Phenylpyruvate <=> L-Phenylalanine. L-Phenylalanine + 2-Oxoglutarate <=> Phenylpyruvate + L-Glutamate (R00694, EC 2.6.1.1, 2.6.1.9). Catalysed by aspartate aminotransferase: NCTC12082_02104; histidinol-phosphate aminotransferase: hisC (NCTC12082_00880), hisC2 (NCTC12082_01054).
- Phenylpyruvate => 2-Hydroxyphenylacetate. Phenylpyruvate + Oxygen <=> 2-Hydroxyphenylacetate + CO2 (R01372, EC 1.13.11.27). Catalysed by 4-hydroxyphenylpyruvate dioxygenase: lly (NCTC12082_00029).
- D-Phenylalanine <=> Phenylpyruvate. D-Phenylalanine + 2-Oxoglutarate <=> Phenylpyruvate + D-Glutamate (R01582, EC 2.6.1.21). Catalysed by D-alanine transaminase: dat (NCTC12082_00586).
- 2-Phenylacetamide => Phenylacetic acid. 2-Phenylacetamide + H2O <=> Phenylacetic acid + Ammonia (R02540, EC 3.5.1.4). Catalysed by amidase: nylA (NCTC12082_01906).
- L-Phenylalanine => L-Tyrosine. Tetrahydrobiopterin + L-Phenylalanine + Oxygen <=> Dihydrobiopterin + L-Tyrosine + H2O (R01795, EC 1.14.16.1). Catalysed by phenylalanine-4-hydroxylase: phhA (NCTC12082_01181).

Name of this pathway: Phenylalanine metabolism - Legionella spiritensis
KEGG pathway lss00360
Class: Metabolism > Amino acid metabolism
